Organism: Streptomyces turgidiscabies Car8. Proteins placed by automatic annotation (unreviewed entries).

Sub-pathway: pyridoxal 5'-phosphate from pyridoxine 5'-phosphate
Step 1 of 1: pyridoxal 5'-phosphate synthase (EC 1.4.3.5). Genes: pdxH (STRTUCAR8_06220, L7F6H6)
  pyridoxine 5'-phosphate + O2 = pyridoxal 5'-phosphate + H2O2 [RHEA:15149]
  pyridoxamine 5'-phosphate + O2 + H2O = pyridoxal 5'-phosphate + H2O2 + NH4(+) [RHEA:15817]

Pathway: pyridoxal 5'-phosphate salvage (cofactor metabolism) in Streptomyces turgidiscabies Car8.
